L-methionine biosynthesis via de novo pathway in Amycolatopsis pretoriensis

Class: Amino-acid biosynthesis. Proteins placed by automatic annotation (unreviewed entries).

Sub-pathway: L-homoserine from L-aspartate
Step 1 of 3: aspartate kinase (EC 2.7.2.4). Genes: SAMN05421837_104507 (A0A1H5QSJ4)
  L-aspartate + ATP = 4-phospho-L-aspartate + ADP [RHEA:23776]
Step 2 of 3: aspartate-semialdehyde dehydrogenase (EC 1.2.1.11). Genes: asd (SAMN05421837_104508, A0A1H5QSC4)
  L-aspartate 4-semialdehyde + phosphate + NADP(+) = 4-phospho-L-aspartate + NADPH + H(+) [RHEA:24284]
Step 3 of 3: homoserine dehydrogenase (EC 1.1.1.3). Genes: SAMN05421837_103359 (A0A1H5QKC1)
  L-homoserine + NAD(+) = L-aspartate 4-semialdehyde + NADH + H(+) [RHEA:15757]
  L-homoserine + NADP(+) = L-aspartate 4-semialdehyde + NADPH + H(+) [RHEA:15761]

Sub-pathway: L-methionine from L-homocysteine (MetE route)
Step 1 of 1: 5-methyltetrahydropteroyltriglutamate--homocysteine S-methyltransferase (EC 2.1.1.14). Genes: metE (SAMN05421837_114165, A0A1H5RGV2)
  5-methyltetrahydropteroyltri-L-glutamate + L-homocysteine = tetrahydropteroyltri-L-glutamate + L-methionine [RHEA:21196]

Sub-pathway: L-methionine from L-homocysteine (MetH route)
Step 1 of 1: methionine synthase (EC 2.1.1.13). Genes: SAMN05421837_1011281 (A0A1H5Q812), SAMN05421837_10229 (A0A1H5QAK4)
  (6S)-5-methyl-5,6,7,8-tetrahydrofolate + L-homocysteine = (6S)-5,6,7,8-tetrahydrofolate + L-methionine [RHEA:11172]

Sub-pathway: O-acetyl-L-homoserine from L-homoserine
Step 1 of 1: homoserine O-acetyltransferase (EC 2.3.1.31). Genes: metXA (SAMN05421837_103495, A0A1H5QN56)
  L-homoserine + acetyl-CoA = O-acetyl-L-homoserine + CoA [RHEA:13701]
